Organism: Lonicera japonica
Source: MapMan bin assignment (PLAZA 5.0)

Genes assigned to this bin (9):
Lj1A765G34, Lj1C832T2, Lj2C153G10, Lj2C618T7, Lj7C306G6, Lj8A170G73, Lj8C540G2, Lj8C546G3, Lj9C694T3

MapMan bin: Cell wall organisation > hemicellulose > arabinogalactan > biosynthesis > beta-1,3-galactosyltransferase
Identifier: 21.2.5.1.1
Parent bin: Cell wall organisation > hemicellulose > arabinogalactan > biosynthesis
